L-arginine biosynthesis in Anaplasma marginale str. Florida

Class: Amino-acid biosynthesis. Proteins placed by automatic annotation (unreviewed entries).

Sub-pathway: carbamoyl phosphate from bicarbonate
Step 1 of 1: carbamoyl-phosphate synthase (glutamine-hydrolyzing) (EC 6.3.5.5). Genes: carA (AMF_595, B9KIX8)
  hydrogencarbonate + L-glutamine + 2 ATP + H2O = carbamoyl phosphate + L-glutamate + 2 ADP + phosphate + 2 H(+) [RHEA:18633]
  L-glutamine + H2O = L-glutamate + NH4(+) [RHEA:15889]
Step 1 of 1: carbamoyl-phosphate synthase (glutamine-hydrolyzing) (EC 6.3.5.5); carbamoyl-phosphate synthase (ammonia) (EC 6.3.4.16). Genes: carB (AMF_716, B9KJ89)
  hydrogencarbonate + L-glutamine + 2 ATP + H2O = carbamoyl phosphate + L-glutamate + 2 ADP + phosphate + 2 H(+) [RHEA:18633]
  hydrogencarbonate + NH4(+) + 2 ATP = carbamoyl phosphate + 2 ADP + phosphate + 2 H(+) [RHEA:18029]
